Dimethylallyl diphosphate biosynthesis in Schizosaccharomyces cryophilus OY26

Class: Isoprenoid biosynthesis. Proteins placed by automatic annotation (unreviewed entries).

Sub-pathway: dimethylallyl diphosphate from isopentenyl diphosphate
Step 1 of 1: isopentenyl-diphosphate Delta-isomerase (EC 5.3.3.2). Genes: SPOG_02258 (S9VXY6)
  isopentenyl diphosphate = dimethylallyl diphosphate [RHEA:23284]
